formylTHF biosynthesis II

Organism: Oryza sativa japonica Nipponbare
Source: RiceCyc 3.0 (computationally predicted pathway/genome database)

Steps:
1. L-serine + tetrahydrofolate => 5,10-methylene-THF + glycine + H2O (EC 2.1.2.1; GLYOHMETRANS-RXN)
   enzyme: glycine hydroxymethyltransferase, encoded by LOC_Os05g35440.1 (LOC_OS05G35440.1), LOC_Os03g52840.1 (LOC_OS03G52840.1), LOC_Os01g65410.1 (LOC_OS01G65410.1), LOC_Os12g22030.1 (LOC_OS12G22030.1), LOC_Os11g26860.1 (LOC_OS11G26860.1)
   enzyme: serine C-palmitoyltransferase, encoded by LOC_Os01g70370.1 (LOC_OS01G70370.1), LOC_Os01g70380.1 (LOC_OS01G70380.1)
   follows step 4, 7
2. 5,10-methylene-THF + dUMP => dTMP + 7,8-dihydrofolate (EC 2.1.1.45; THYMIDYLATESYN-RXN)
   enzyme: thymidylate synthase, encoded by LOC_Os12g26060.1 (LOC_OS12G26060.1), LOC_Os11g29390.1 (LOC_OS11G29390.1)
   follows step 5
3. L-glutamate + 7,8-dihydropteroate + ATP => 7,8-dihydrofolate + phosphate + ADP (EC 6.3.2.12; DIHYDROFOLATESYNTH-RXN)
   no enzyme is linked to this step in the database
4. NADPH + 7,8-dihydrofolate => NADP+ + tetrahydrofolate (EC 1.5.1.3; DIHYDROFOLATEREDUCT-RXN)
   enzyme: thymidylate synthase, encoded by LOC_Os12g26060.1 (LOC_OS12G26060.1), LOC_Os11g29390.1 (LOC_OS11G29390.1)
   follows step 2
5. glycine + tetrahydrofolate + NAD+ => ammonia + 5,10-methylene-THF + CO2 + NADH (EC 1.4.1.27; GCVMULTI-RXN)
   no enzyme is linked to this step in the database
   follows step 7
6. 5,10-methylene-THF + NAD(P)H + H+ => 5-methyl-THF + NAD(P)+ (EC 1.5.1.20; 1.5.1.20-RXN)
   enzyme: methylenetetrahydrofolate reductase (NADPH), encoded by LOC_Os03g60090.1 (LOC_OS03G60090.1)
   follows step 1
7. L-homocysteine + 5-methyl-THF => L-methionine + tetrahydrofolate (EC 2.1.1.13; HOMOCYSMETB12-RXN)
   no enzyme is linked to this step in the database
8. ATP + formate + tetrahydrofolate => ADP + phosphate + N10-formyl-THF (EC 6.3.4.3; FORMATETHFLIG-RXN)
   enzyme: formate-tetrahydrofolate ligase, encoded by LOC_Os09g27420.1 (LOC_OS09G27420.1)
9. 5,10-methylene-THF + NADP+ => NADPH + 5,10-methenyl-THF (EC 1.5.1.5; METHYLENETHFDEHYDROG-NADP-RXN)
   no enzyme is linked to this step in the database
   follows step 1, 5
10. 5,10-methenyl-THF + H2O => N5-formyl-THF (RXN-6321)
   no enzyme is linked to this step in the database
   follows step 11
11. N5-formyl-THF + ATP => 5,10-methenyl-THF + ADP + phosphate (EC 6.3.3.2; 5-FORMYL-THF-CYCLO-LIGASE-RXN)
   enzyme: 5-formyltetrahydrofolate cyclo-ligase, encoded by LOC_Os07g39070.1 (LOC_OS07G39070.1)
   enzyme: catalytic, encoded by LOC_Os12g07020.1 (LOC_OS12G07020.1)
12. H2O + 5,10-methenyl-THF => N10-formyl-THF (EC 3.5.4.9; METHENYLTHFCYCLOHYDRO-RXN)
   no enzyme is linked to this step in the database
   follows step 9
13. an N10-formyl-tetrahydrofolate + L-glutamate + ATP => an N10-formyl-tetrahydrofolate + ADP + phosphate (EC 6.3.2.17; FORMYLTHFGLUSYNTH-RXN)
   enzyme: tetrahydrofolylpolyglutamate synthase, encoded by LOC_Os10g35940.1 (LOC_OS10G35940.1), LOC_Os03g02030.1 (LOC_OS03G02030.1), LOC_Os12g42870.1 (LOC_OS12G42870.1)
   follows step 8
14. ATP + a tetrahydrofolate polyglutamate + L-glutamate => ADP + phosphate + a tetrahydrofolate polyglutamate (EC 6.3.2.17; FOLYLPOLYGLUTAMATESYNTH-RXN)
   enzyme: tetrahydrofolylpolyglutamate synthase, encoded by LOC_Os10g35940.1 (LOC_OS10G35940.1), LOC_Os03g02030.1 (LOC_OS03G02030.1), LOC_Os10g40130.1 (LOC_OS10G40130.1), LOC_Os12g42870.1 (LOC_OS12G42870.1)
   follows step 4

Genes (17): LOC_Os05g35440.1, LOC_Os03g52840.1, LOC_Os01g65410.1, LOC_Os12g22030.1, LOC_Os01g70370.1, LOC_Os01g70380.1, LOC_Os11g26860.1, LOC_Os12g26060.1, LOC_Os11g29390.1, LOC_Os03g60090.1, LOC_Os09g27420.1, LOC_Os07g39070.1, LOC_Os12g07020.1, LOC_Os10g35940.1, LOC_Os03g02030.1, LOC_Os12g42870.1, LOC_Os10g40130.1

Identifier: PWY-3841
Pathway class: Folate Biosynthesis
Expected taxonomic range: Viridiplantae; Fungi; Bacteria
Evidence: computational
